AGORA2 Anaerovorax odorimutans DSM 5092: Butanoate metabolism
Organism: Anaerovorax odorimutans DSM 5092
11 reactions and 11 genes.

reaction | equation | compartment | EC | gene rule | PMID
4HBNOX: 4-Hydroxybutanoate:NAD+ oxidoreductase | 4-Hydroxybutanoate + Nicotinamide adenine dinucleotide <-> proton + Nicotinamide adenine dinucleotide - reduced + Succinic semialdehyde | cytosol | 1.1.1.61 | K292_RS0100330 | -
ACCOAT: acetyl-CoA: 4-hydroxybutanoate CoA transferase | 4-Hydroxybutanoate + Acetyl-CoA <-> 4-Hydroxybutyryl-CoA + Acetate | cytosol | 2.8.3.- | K292_RS0100325 | -
3HBCD: 3-hydroxybutyryl-CoA dehydratase | 4-Hydroxybutyryl-CoA <-> 3-Butenoyl-CoA + Water | cytosol | 4.2.1.55 | K292_RS0107855 or K292_RS0100315 | -
3BTCOAI: Vinylacetyl-CoA delta3-delta2-isomerase | 3-Butenoyl-CoA <-> crotonoyl-CoA(4-) | cytosol | 5.3.3.3 | K292_RS0107855 or K292_RS0100315 | -
ACOAD1i: acyl-CoA dehydrogenase (butanoyl-CoA) | crotonoyl-CoA(4-) + proton + Nicotinamide adenine dinucleotide - reduced -> Butanoyl-CoA + Nicotinamide adenine dinucleotide | cytosol | - | K292_RS0100175 or K292_RS0107935 or K292_RS18325 | -
BTCOADH: Conversion of crotonoyl-CoA to butyryl-CoA by Bcd-Etf complex | crotonoyl-CoA(4-) + Oxidized ferredoxin + 2 proton + 2 Nicotinamide adenine dinucleotide - reduced <-> Butanoyl-CoA + Reduced ferredoxin + 2 Nicotinamide adenine dinucleotide | cytosol | - | - | -
PBUTT: Phosphate butyryltransferase (EC 2.3.1.19) | Butanoyl-CoA + hydrogenphosphate <-> Butanoyl phosphate + Coenzyme A | cytosol | 2.3.1.19 | K292_RS0100225 | -
BUTKr: Butyrate kinase, reversible | ATP + Butyrate <-> ADP + Butanoyl phosphate | cytosol | 2.7.2.7 | K292_RS0100220 | -
FDNADOX_H: Ferredoxin:NAD oxidoreductase, generating a proton motive force | Reduced ferredoxin [cytosol] + Nicotinamide adenine dinucleotide [cytosol] <-> Oxidized ferredoxin [cytosol] + proton [extracellular space] + Nicotinamide adenine dinucleotide - reduced [cytosol] | several | 1.18.1.3 | - | -
PHPB2i: acetoacetyl-CoA reductase reversible | Acetoacetyl-CoA + proton + Nicotinamide adenine dinucleotide phosphate - reduced -> (S)-3-hydroxybutanoyl-CoA(4-) + Nicotinamide adenine dinucleotide phosphate | cytosol | - | K292_RS17530 or K292_RS0113470 | -
3HBCOAE: (S)-3-Hydroxybutanoyl-coa[c] 3-epimerase | (S)-3-hydroxybutanoyl-CoA(4-) <-> (R)-3-hydroxybutanoyl-CoA(4-) | cytosol | 5.1.2.3 | - | -

Genes: K292_RS0107855, K292_RS0100315, K292_RS0100330, K292_RS0100325, K292_RS0100175, K292_RS0107935, K292_RS18325, K292_RS0100220, K292_RS0100225, K292_RS17530, K292_RS0113470